Organism: Thermocrinis albus DSM 14484. Proteins placed by automatic annotation (unreviewed entries).

Sub-pathway: L-valine from pyruvate
Step 1 of 4: acetolactate synthase (EC 2.2.1.6). Genes: Thal_0953 (D3SLF5), Thal_1586 (D3SN84)
  2 pyruvate + H(+) = (2S)-2-acetolactate + CO2 [RHEA:25249]
Step 2 of 4: ketol-acid reductoisomerase (NADP(+)) (EC 1.1.1.86); ketol-acid reductoisomerase [NAD(P)(+)] (EC 1.1.1.383). Genes: ilvC (Thal_0897, D3SL99)
  (2R)-2,3-dihydroxy-3-methylbutanoate + NADP(+) = (2S)-2-acetolactate + NADPH + H(+) [RHEA:22068]
  (2R,3R)-2,3-dihydroxy-3-methylpentanoate + NADP(+) = (S)-2-ethyl-2-hydroxy-3-oxobutanoate + NADPH + H(+) [RHEA:13493]
Step 3 of 4: dihydroxy-acid dehydratase (EC 4.2.1.9). Genes: ilvD (Thal_1387, D3SMN8)
  (2R,3R)-2,3-dihydroxy-3-methylpentanoate = (S)-3-methyl-2-oxopentanoate + H2O [RHEA:27694]
  (2R)-2,3-dihydroxy-3-methylbutanoate = 3-methyl-2-oxobutanoate + H2O [RHEA:24809]
Step 4 of 4: branched-chain-amino-acid transaminase (EC 2.6.1.42). Genes: ilvE (Thal_0472, D3SPL9)
  L-valine + 2-oxoglutarate = 3-methyl-2-oxobutanoate + L-glutamate [RHEA:24813]
  L-leucine + 2-oxoglutarate = 4-methyl-2-oxopentanoate + L-glutamate [RHEA:18321]
  L-isoleucine + 2-oxoglutarate = (S)-3-methyl-2-oxopentanoate + L-glutamate [RHEA:24801]

Pathway: L-valine biosynthesis (amino-acid biosynthesis) in Thermocrinis albus DSM 14484.
